Clusters of the STRING functional association network
Organism: Trypanosoma brucei brucei TREU927

Intraciliary transport particle B: IFT22, Tb11.55.0006, Tb10.61.1560, Tb10.61.1590, Tb10.26.0670, Tb10.70.5020, Tb10.70.6920, Tb927.3.1110, PIFTC3, Tb927.3.5490
Intraciliary transport particle B: Tb11.55.0006, Tb10.61.1590, Tb10.26.0670, Tb10.70.5020, Tb927.3.1110
Intraciliary retrograde transport: Tb11.03.0880, Tb10.61.2260, Tb10.70.1660, Tb09.160.5670, Tb927.5.3030
Dynein complex: Tb927.4.560, Tb11.01.8240, Tb11.01.5910, Tb11.01.5550, Tb11.01.4080, Tb11.01.3010, Tb11.01.0390, Tb11.02.5620, Tb11.02.5150, Tb11.02.3200, Tb11.02.2640, Tb11.02.1135, Tb11.02.0030, Tb11.18.0003, Tb10.61.0770, Tb10.389.0060, Tb10.389.0350, Tb10.406.0615, Tb10.6k15.2670, Tb10.70.0090, Tb09.211.4920, Tb09.211.3770, Tb09.211.3470, Tb11.0845, Tb10.70.6960, TB927.1.2330, Tb927.8.7840, Tb927.7.3820, Tb927.8.1360, Tb927.3.930, Tb927.7.3160, Tb927.8.6950, Tb927.8.3250, Tb927.5.4440, Tb927.4.870, Tb927.4.5370, Tb927.4.2260, Tb927.2.5270, Tb927.2.4060
Dynein intermediate chain binding, and Dynein light chain type 1: Tb927.4.560, Tb11.01.8240, Tb11.01.4080, Tb11.01.3010, Tb11.02.5620, Tb11.02.1135, Tb11.02.0030, Tb10.61.0770, Tb10.389.0060, Tb10.389.0350, Tb10.406.0615, Tb10.70.0090, Tb09.211.4920, Tb09.211.3770, Tb09.211.3470, Tb11.0845, TB927.1.2330, Tb927.8.7840, Tb927.7.3160, Tb927.8.6950, Tb927.8.3250, Tb927.5.4440, Tb927.4.870, Tb927.4.5370, Tb927.4.2260, Tb927.2.5270
Cytoplasmic dynein complex, and Dynein light chain type 1: Tb927.4.560, Tb11.01.8240, Tb11.01.4080, Tb11.02.5620, Tb11.02.1135, Tb11.02.0030, Tb10.61.0770, Tb10.389.0060, Tb10.389.0350, Tb10.406.0615, Tb10.70.0090, Tb09.211.4920, Tb09.211.3770, Tb09.211.3470, Tb11.0845, TB927.1.2330, Tb927.8.7840, Tb927.7.3160, Tb927.8.6950, Tb927.5.4440, Tb927.4.5370
Cytoplasmic dynein complex, and Dynein light chain type 1: Tb11.01.8240, Tb11.02.5620, Tb11.02.1135, Tb10.61.0770, Tb10.389.0060, Tb10.389.0350, Tb10.406.0615, Tb10.70.0090, Tb09.211.4920, Tb09.211.3770, Tb09.211.3470, Tb11.0845, Tb927.8.7840, Tb927.8.6950, Tb927.5.4440, Tb927.4.5370
Cytoplasmic dynein complex, and Dynein light chain type 1: Tb11.02.5620, Tb11.02.1135, Tb10.389.0060, Tb10.389.0350, Tb10.406.0615, Tb10.70.0090, Tb09.211.4920, Tb09.211.3770, Tb09.211.3470, Tb927.8.6950, Tb927.5.4440
Tctex-1 family: Tb11.02.5620, Tb11.02.1135, Tb10.389.0060, Tb10.389.0350, Tb10.406.0615, Tb09.211.3770
Dynein heavy chain binding, and Sperm tail: Tb11.01.5910, Tb11.01.5550, Tb11.01.0390, Tb11.02.5150, Tb11.02.3200, Tb11.02.2640, Tb11.18.0003, Tb10.6k15.2670, Tb10.70.6960, Tb927.7.3820, Tb927.8.1360, Tb927.3.930, Tb927.2.4060
Dynein light chain binding, and Leucine rich repeat: Tb11.01.5910, Tb11.01.5550, Tb11.02.2640, Tb11.18.0003, Tb927.7.3820, Tb927.8.1360, Tb927.3.930, Tb927.2.4060
Mixed, incl. Dynein light chain type 1: Tb10.70.2520, Tb927.5.970, Tb927.7.2600, Tb927.8.4030, Tb927.8.4130
Mixed, incl. Axon, and VHS domain: Tb11.01.8770, Tb11.02.0210, Tb11.03.0815, Tb10.61.1750, Tb10.61.2720
Mixed, incl. Sdc1/DPY30, and Axonemal dynein light chain: Tb927.7.820, Tb927.7.3130, Tb927.8.640, Tb927.3.1800, Tb927.5.2850, Tb927.6.3150, Tb927.6.2860
Mixed, incl. Spermatogenesis, and Tryptophan/tyrosine permease family: Tb927.8.7740, Tb927.8.6940, Tb927.8.6980, Tb927.8.7420, Tb927.4.5340, Tb927.4.5000
Mostly uncharacterized, incl. NHL repeat, and mRNA transport: Tb11.01.7630, Tb11.01.4370, Tb11.02.0460, Tb10.6k15.0690, Tb10.70.5410, Tb09.211.4780, Tb09.211.1910, TB927.1.4310, Tb927.7.920, Tb927.7.2300, Tb927.8.4060, Tb927.4.2110, Tb927.4.2060, Tb927.4.3150, Tb927.4.2130, Tb927.4.2120
Mixed, incl. WD40-repeat-containing domain superfamily: Tb11.01.7630, Tb10.6k15.0690, Tb10.70.5410, Tb09.211.4780, Tb927.7.2300
Mixed, incl. NHL repeat, and mRNA transport: Tb11.01.4370, Tb11.02.0460, Tb09.211.1910, TB927.1.4310, Tb927.7.920, Tb927.8.4060, Tb927.4.2060
DNA replication, and G2/M Checkpoints: Tb11.01.7810, Tb11.01.6980, Tb11.01.6700, Tb11.01.6520, Tb11.01.6300, Tb11.01.4070, Tb11.01.3510, Tb11.01.3320, Tb11.01.2230, Tb11.01.1310, Tb11.01.0870, Tb11.02.5730, Tb11.02.5110, Tb11.02.3360, Tb11.02.3270, Tb11.02.0310, Tb10.406.0500, Tb10.6k15.2550, Tb10.70.4100, Tb10.70.4390, Tb09.244.2820, Tb09.211.3310, Tb09.211.1930, Tb09.211.1820, Tb09.211.1190, Tb09.160.3710, Tb09.160.3540, Tb09.160.0630, TB927.1.4480, TB927.1.1890, Tb927.8.4880, Tb927.7.2130, Tb927.7.1770, Tb927.7.6220, FEN1, Tb927.3.1130, Tb927.7.2310, Tb927.7.6740, Tb927.5.1700, Tb927.4.570, Tb927.3.4350, Tb927.8.3680, Tb927.3.4810, Tb927.4.4680, Tb927.2.1800, Tb927.6.3890, Tb927.2.3930
DNA replication, and GINS complex: Tb11.01.7810, Tb11.01.6700, Tb11.01.6520, Tb11.01.4070, Tb11.01.3510, Tb11.01.2230, Tb11.01.1310, Tb11.01.0870, Tb11.02.5730, Tb11.02.5110, Tb11.02.3360, Tb11.02.3270, Tb10.406.0500, Tb10.6k15.2550, Tb10.70.4390, Tb09.244.2820, Tb09.211.3310, Tb09.211.1820, Tb09.211.1190, Tb09.160.3710, Tb09.160.3540, Tb09.160.0630, TB927.1.4480, TB927.1.1890, Tb927.8.4880, Tb927.7.2130, Tb927.7.1770, FEN1, Tb927.3.1130, Tb927.7.2310, Tb927.7.6740, Tb927.5.1700, Tb927.3.4810, Tb927.4.4680, Tb927.2.1800, Tb927.6.3890, Tb927.2.3930
Lagging Strand Synthesis, and Epsilon DNA polymerase complex: Tb11.01.6700, Tb11.01.6520, Tb11.01.1310, Tb11.02.3360, Tb10.6k15.2550, Tb10.70.4390, Tb09.244.2820, Tb09.211.3310, Tb09.211.1820, Tb09.160.3710, Tb927.8.4880, Tb927.7.2130, FEN1, Tb927.3.1130, Tb927.7.2310, Tb927.7.6740, Tb927.2.1800, Tb927.6.3890
DNA replication initiation: Tb11.01.6700, Tb11.01.6520, Tb10.70.4390, Tb09.244.2820, Tb09.211.1820, Tb927.8.4880, Tb927.7.2310
DNA replication factor C complex: Tb11.01.1310, Tb10.6k15.2550, Tb09.211.3310, Tb09.160.3710, Tb927.6.3890
MCM domain, and GINS complex: Tb11.01.7810, Tb11.01.4070, Tb11.01.3510, Tb11.01.2230, Tb11.02.5730, Tb11.02.5110, Tb11.02.3270, Tb10.406.0500, Tb09.211.1190, Tb09.160.3540, Tb09.160.0630, TB927.1.4480, Tb927.3.4810, Tb927.4.4680, Tb927.2.3930
Double-strand break repair via break-induced replication, and GINS complex: Tb11.01.7810, Tb11.01.4070, Tb11.01.2230, Tb11.02.3270, Tb09.160.3540, Tb927.3.4810, Tb927.4.4680, Tb927.2.3930
HDR through Single Strand Annealing (SSA), and Centriolar protein SAS N-terminal: Tb11.01.6980, Tb11.02.0310, Tb10.70.4100, Tb09.211.1930, Tb927.4.570, Tb927.3.4350
Mixed, incl. DNA damage sensor activity, and Presynaptic phase of homologous DNA pairing and strand exchange: Tb11.01.4440, Tb11.01.1280, Tb11.01.0910, Tb11.01.0340, Tb11.01.0360, Tb11.02.4880, Tb11.02.3110, Tb11.02.0150, Tb10.26.1030, Tb10.6k15.3110, Tb10.70.0420, Tb10.70.5940, Tb10.70.6790, Tb09.211.4840, Tb09.160.3760, TB927.1.640, Tb927.8.6840, Tb927.8.6740, Tb927.8.6690, Tb927.5.3670, Tb927.4.500, Tb927.7.2060, Tb927.8.5710, Tb927.7.4920, Tb927.3.1220, Tb927.8.3220, Tb927.5.2020, Tb927.3.4280, Tb927.3.5230, Tb927.4.1480, Tb927.8.2040, Tb927.3.5030, Tb927.4.2310, Tb927.6.3580, Tb927.6.1760, Tb927.2.2260, Tb927.2.4390
Homologous DNA Pairing and Strand Exchange, and Sensing of DNA Double Strand Breaks: Tb11.01.4440, Tb11.01.1280, Tb11.01.0910, Tb11.01.0340, Tb11.01.0360, Tb11.02.4880, Tb11.02.0150, Tb10.70.5940, TB927.1.640, Tb927.8.6690, Tb927.4.500, Tb927.8.5710, Tb927.7.4920, Tb927.3.5230, Tb927.4.1480, Tb927.8.2040, Tb927.3.5030, Tb927.6.3580, Tb927.6.1760, Tb927.2.2260, Tb927.2.4390
Homologous DNA Pairing and Strand Exchange, and DNA recombinase assembly: Tb11.01.4440, Tb11.01.1280, Tb11.01.0910, Tb11.01.0360, Tb11.02.4880, Tb11.02.0150, Tb10.70.5940, TB927.1.640, Tb927.8.6690, Tb927.3.5230, Tb927.8.2040, Tb927.6.3580
Homologous DNA Pairing and Strand Exchange: Tb11.01.0360, Tb11.02.0150, Tb10.70.5940, TB927.1.640, Tb927.8.6690, Tb927.3.5230
Sensing of DNA Double Strand Breaks: Tb11.01.0340, Tb927.4.500, Tb927.8.5710, Tb927.2.2260, Tb927.2.4390
Mismatched DNA binding, and Flap endonuclease activity: Tb10.26.1030, Tb10.6k15.3110, Tb10.70.0420, Tb10.70.6790, Tb09.211.4840, Tb09.160.3760, Tb927.8.6840, Tb927.8.6740, Tb927.5.3670, Tb927.7.2060, Tb927.3.1220, Tb927.8.3220, Tb927.5.2020, Tb927.3.4280, Tb927.4.2310
Mismatch repair complex, and MutS, connector domain superfamily: Tb10.26.1030, Tb10.70.0420, Tb09.211.4840, Tb927.8.6840, Tb927.8.3220
Restriction endonuclease type II-like, and Crossover junction endodeoxyribonuclease activity: Tb927.8.6740, Tb927.5.3670, Tb927.7.2060, Tb927.3.1220, Tb927.4.2310
Reverse transcriptase/Diguanylate cyclase domain: Tb11.12.0001, Tb11.01.0040, Tb10.70.6190, Tb10.70.2740, Tb927.8.3290
Meiotic nuclear division: Tb11.02.3380, Tb10.70.1530, Tb09.211.1210, Tb927.5.3760, Tb927.2.5190
Sister chromatid segregation: Tb11.02.4320, Tb11.02.4300, Tb11.02.4280, Tb11.02.2090, Tb10.406.0600, Tb10.70.0870, Tb10.70.7470, Tb09.211.2970, Tb09.160.3470, TB927.1.1660, Tb927.5.3510, Tb927.7.6900, Tb927.7.5090, Tb927.3.3110
Establishment of Sister Chromatid Cohesion: Tb11.02.4280, Tb10.70.0870, Tb09.211.2970, Tb927.5.3510, Tb927.7.6900
Chromosome condensation: Tb10.406.0600, Tb10.70.7470, Tb09.160.3470, Tb927.7.5090, Tb927.3.3110
DNA helicase Pif1-like, and ATP-dependent helicase Rad3/Chl1-like: PIF3, Tb10.6k15.2090, PIF6, PIF7, Tb927.3.3090
